# Nicotinate and nicotinamide metabolism - Actinomyces massiliensis
KEGG pathway amas00760
Organism: Actinomyces massiliensis (Prokaryotes > Bacteria > Actinomycetota > Actinomyces)
Derived from the reference map by orthology, which does not show that the pathway is active here.
Class: Metabolism > Metabolism of cofactors and vitamins

Reactions:
- Nicotinate D-ribonucleotide <=> Deamino-NAD+. ATP + Nicotinate D-ribonucleotide <=> Diphosphate + Deamino-NAD+ (R03005, EC 2.7.7.1, 2.7.7.18). Catalysed by nicotinate-nucleotide adenylyltransferase: nadD (QU670_06825); HTH-type transcriptional regulator, transcriptional repressor of NAD biosynthesis genes: QU670_07245, nadR (QU670_09425).
- Deamino-NAD+ => NAD+. ATP + Deamino-NAD+ + L-Glutamine + H2O <=> AMP + Diphosphate + NAD+ + L-Glutamate (R00257, EC 6.3.5.1). Catalysed by NAD+ synthase (glutamine-hydrolysing): QU670_01340.
- Succinate semialdehyde => Succinate. Succinate semialdehyde + NAD+ + H2O <=> Succinate + NADH + H+ (R00713, EC 1.2.1.16). Catalysed by succinate-semialdehyde dehydrogenase / glutarate-semialdehyde dehydrogenase: QU670_08185.
- Succinate semialdehyde => Succinate. Succinate semialdehyde + NADP+ + H2O <=> Succinate + NADPH + H+ (R00714, EC 1.2.1.16, 1.2.1.79). Catalysed by succinate-semialdehyde dehydrogenase / glutarate-semialdehyde dehydrogenase: QU670_08185.
- Nicotinate D-ribonucleotide <=> Nicotinate. Nicotinate D-ribonucleotide + Diphosphate + ADP + Orthophosphate <=> Nicotinate + 5-Phospho-alpha-D-ribose 1-diphosphate + ATP + H2O + H+ (R01724, EC 6.3.4.21). Catalysed by nicotinate phosphoribosyltransferase: QU670_06275.
- Nicotinate D-ribonucleoside <=> Nicotinate. Nicotinate D-ribonucleoside + Orthophosphate <=> Nicotinate + alpha-D-Ribose 1-phosphate + H+ (R02295, EC 2.4.2.1). Catalysed by purine-nucleoside phosphorylase: QU670_13720.
- Deamino-NAD+ => Nicotinate D-ribonucleotide. Deamino-NAD+ + H2O <=> AMP + Nicotinate D-ribonucleotide (R03004, EC 3.6.1.22). Catalysed by NAD+ diphosphatase: nudC (QU670_10010).
- Nicotinamide => Nicotinate. Nicotinamide + H2O <=> Nicotinate + Ammonia (R01268, EC 3.5.1.19). Catalysed by nicotinamidase/pyrazinamidase: QU670_12475.
- NAD+ => Nicotinamide D-ribonucleotide. NAD+ + H2O <=> AMP + Nicotinamide D-ribonucleotide (R00103, EC 3.6.1.22). Catalysed by NAD+ diphosphatase: nudC.
- Nicotinamide D-ribonucleotide <=> NAD+. ATP + Nicotinamide D-ribonucleotide <=> Diphosphate + NAD+ (R00137, EC 2.7.7.1, 2.7.7.18). Catalysed by nicotinate-nucleotide adenylyltransferase: nadD; HTH-type transcriptional regulator, transcriptional repressor of NAD biosynthesis genes: QU670_07245, nadR.
- NAD+ => NADP+. ATP + NAD+ <=> ADP + NADP+ (R00104, EC 2.7.1.23). Catalysed by NAD+ kinase: QU670_09740.
- Nicotinamide D-ribonucleotide => Nicotinate D-ribonucleotide. Nicotinamide D-ribonucleotide + H2O <=> Nicotinate D-ribonucleotide + Ammonia (R02322, EC 3.5.1.42). Catalysed by nicotinamide-nucleotide amidase: QU670_06460.
- Nicotinamide-beta-riboside <=> Nicotinamide. Nicotinamide-beta-riboside + Orthophosphate <=> Nicotinamide + alpha-D-Ribose 1-phosphate (R02294, EC 2.4.2.1). Catalysed by purine-nucleoside phosphorylase: QU670_13720.
- Nicotinamide-beta-riboside => Nicotinamide D-ribonucleotide. ATP + Nicotinamide-beta-riboside <=> ADP + Nicotinamide D-ribonucleotide (R02324, EC 2.7.1.22). Catalysed by HTH-type transcriptional regulator, transcriptional repressor of NAD biosynthesis genes: QU670_07245, nadR.

Other genes on the map:
- QU670_02020: 5'-nucleotidase C-terminal domain-containing protein
